Pathway: Ribosome - Beutenbergia cavernae
KEGG pathway bcv03010
Organism: Beutenbergia cavernae (Prokaryotes > Bacteria > Actinomycetota > Beutenbergia)
The steps and any description are KEGG's general ones. This genome's genes are matched to them by orthology.
Class: Genetic Information Processing > Translation

[Genes]
* Bcav_2193: RNA binding S1 domain protein [K02945]
* Bcav_2507: ribosomal protein S2 [K02967]
* Bcav_3137: ribosomal protein S3 [K02982]
* Bcav_2011: ribosomal protein S4 [K02986]
* Bcav_3126: ribosomal protein S5 [K02988]
* Bcav_4181: ribosomal protein S6 [K02990]
* Bcav_3147: ribosomal protein S7 [K02992]
* Bcav_3129: ribosomal protein S8 [K02994]
* Bcav_3105: ribosomal protein S9 [K02996]
* Bcav_3144: ribosomal protein S10 [K02946]
* Bcav_3114: ribosomal protein S11 [K02948]
* Bcav_3148: ribosomal protein S12 [K02950]
* Bcav_3115: ribosomal protein S13 [K02952]
* Bcav_3130: ribosomal protein S14 [K02954]
* Bcav_2479: ribosomal protein S15 [K02956]
* Bcav_2540: ribosomal protein S16 [K02959]
* Bcav_3134: ribosomal protein S17 [K02961]
* Bcav_4179: ribosomal protein S18 [K02963]
* Bcav_3139: ribosomal protein S19 [K02965]
* Bcav_1740: ribosomal protein S20 [K02968]
* Bcav_3160: ribosomal protein L1 [K02863]
* Bcav_3140: ribosomal protein L2 [K02886]
* Bcav_3143: ribosomal protein L3 [K02906]
* Bcav_3142: ribosomal protein L4/L1e [K02926]
* Bcav_3131: ribosomal protein L5 [K02931]
* Bcav_3128: ribosomal protein L6 [K02933]
* Bcav_3156: ribosomal protein L7/L12 [K02935]
* Bcav_4178: ribosomal protein L9 [K02939]
* Bcav_3157: ribosomal protein L10 [K02864]
* Bcav_3161: ribosomal protein L11 [K02867]
* Bcav_3106: ribosomal protein L13 [K02871]
* Bcav_3133: ribosomal protein L14 [K02874]
* Bcav_3124: ribosomal protein L15 [K02876]
* Bcav_3136: ribosomal protein L16 [K02878]
* Bcav_3112: ribosomal protein L17 [K02879]
* Bcav_3127: ribosomal protein L18 [K02881]
* Bcav_2536: ribosomal protein L19 [K02884]
* Bcav_2383: ribosomal protein L20 [K02887]
* Bcav_1622: ribosomal protein L21 [K02888]
* Bcav_3138: ribosomal protein L22 [K02890]
* Bcav_3141: Ribosomal protein L25/L23 [K02892]
* Bcav_3132: ribosomal protein L24 [K02895]
* Bcav_0989: ribosomal 5S rRNA E-loop binding protein Ctc/L25/TL5 [K02897]
* Bcav_1623: ribosomal protein L27 [K02899]
* Bcav_1599: ribosomal protein L28 [K02902]
* Bcav_3135: ribosomal protein L29 [K02904]
* Bcav_3125: ribosomal protein L30 [K02907]
* Bcav_1285: ribosomal protein L31 [K02909]
* Bcav_1608: ribosomal protein L32 [K02911]
* Bcav_3184: ribosomal protein L33 [K02913]
* Bcav_4225: ribosomal protein L34 [K02914]
* Bcav_2384: ribosomal protein L35 [K02916]
* Bcav_3116: ribosomal protein L36 [K02919]
* Bcav_R0018: 16S ribosomal RNA [K01977]
* Bcav_R0039: 16S ribosomal RNA [K01977]
* Bcav_R0038: 23S ribosomal RNA [K01980]
* Bcav_R0019: 23S ribosomal RNA [K01980]
* Bcav_R0020: 5S ribosomal RNA [K01985]
* Bcav_R0037: 5S ribosomal RNA [K01985]
* Bcav_R0021: 5S ribosomal RNA [K01985]
* Bcav_R0036: 5S ribosomal RNA [K01985]
